EMBL GEMs Solemya velesiana gill symbiont: Membrane Lipid Metabolism
Organism: Solemya velesiana gill symbiont
56 reactions and 18 genes.
The model file names no subsystems; reactions are grouped by the subsystem or pathway that their identifiers have in BiGG, VMH, KEGG or MetaCyc, so a group may be only a fragment of its pathway.

1. Acyl-CoA dehydrogenase (butanoyl-CoA), EC 1.3.99.3
   Butanoyl-CoA + FAD <-> Crotonoyl-CoA + FADH2  (cytosol)
   Genes: WP_078484623.1

2. 3-hydroxyacyl-CoA dehydratase (3-hydroxybutanoyl-CoA), EC 4.2.1.55
   (S)-3-Hydroxybutanoyl-CoA <-> Crotonoyl-CoA + H2O  (cytosol)
   Genes: WP_078485042.1

3. Acyl-CoA dehydrogenase (hexanoyl-CoA), EC 1.3.99.3
   FAD + Hexanoyl-CoA (n-C6:0CoA) <-> FADH2 + Trans-Hex-2-enoyl-CoA  (cytosol)
   Genes: WP_078484623.1

4. 3-hydroxyacyl-CoA dehydratase (3-hydroxyhexanoyl-CoA), EC 4.2.1.74
   (S)-3-Hydroxyhexanoyl-CoA <-> H2O + Trans-Hex-2-enoyl-CoA  (cytosol)
   Genes: WP_078485042.1

5. Acyl-CoA dehydrogenase (octanoyl-CoA), EC 1.3.99.3
   FAD + Octanoyl-CoA (n-C8:0CoA) <-> FADH2 + Trans-Oct-2-enoyl-CoA  (cytosol)
   Genes: WP_078484623.1

6. 3-hydroxyacyl-CoA dehydratase (3-hydroxyoctanoyl-CoA), EC 4.2.1.74
   (S)-3-Hydroxyoctanoyl-CoA <-> H2O + Trans-Oct-2-enoyl-CoA  (cytosol)
   Genes: WP_078485042.1

7. Acyl-CoA dehydrogenase (dodecanoyl-CoA), EC 1.3.99.3
   Dodecanoyl-CoA (n-C12:0CoA) + FAD -> Trans-Dodec-2-enoyl-CoA + FADH2  (cytosol)
   Genes: WP_078484623.1

8. 3-hydroxyacyl-CoA dehydratase (3-hydroxydodecanoyl-CoA), EC 4.2.1.74
   (S)-3-Hydroxydodecanoyl-CoA <-> Trans-Dodec-2-enoyl-CoA + H2O  (cytosol)
   Genes: WP_078485042.1

9. Acyl-CoA dehydrogenase (tetradecanoyl-CoA), EC 1.3.99.3
   FAD + Tetradecanoyl-CoA (n-C14:0CoA) <-> FADH2 + Trans-Tetradec-2-enoyl-CoA  (cytosol)
   Genes: WP_078484623.1

10. 3-cis-2-trans-enoyl-CoA isomerase, EC 5.3.3.8
   Tetradecenoyl-CoA (n-C14:1CoA) <-> Trans-Tetradec-2-enoyl-CoA  (cytosol)
   Genes: WP_078484904.1 or WP_078485042.1

11. 3-hydroxyacyl-CoA dehydratase (3-hydroxytetradecanoyl-CoA), EC 4.2.1.74
   (S)-3-Hydroxytetradecanoyl-CoA <-> H2O + Trans-Tetradec-2-enoyl-CoA  (cytosol)
   Genes: WP_078485042.1

12. Acyl-CoA dehydrogenase (octadecanoyl-CoA)
   FAD + Stearoyl-CoA (n-C18:0CoA) <-> FADH2 + Trans-Octadec-2-enoyl-CoA  (cytosol)
   Genes: WP_078484623.1

13. 3-cis-2-trans-enoyl-CoA isomerase, EC 5.3.3.8
   Octadecenoyl-CoA (n-C18:1CoA) <-> Trans-Octadec-2-enoyl-CoA  (cytosol)
   Genes: WP_078484904.1 or WP_078485042.1

14. 3-hydroxyacyl-CoA dehydratase (3-hydroxyoctadecanoyl-CoA), EC 4.2.1.134
   (S)-3-Hydroxyoctadecanoyl-CoA <-> H2O + Trans-Octadec-2-enoyl-CoA  (cytosol)
   Genes: WP_078485042.1

15. 3-cis-2-trans-enoyl-CoA isomerase, EC 5.3.3.8
   Hexadecenoyl-CoA (n-C16:1CoA) <-> Trans-Hexadec-2-enoyl-CoA  (cytosol)
   Genes: WP_078484904.1 or WP_078485042.1

16. Acyl-CoA dehydrogenase (hexadecanoyl-CoA), EC 1.3.99.3
   FAD + Palmitoyl-CoA (n-C16:0CoA) <-> FADH2 + Trans-Hexadec-2-enoyl-CoA  (cytosol)
   Genes: WP_078484623.1

17. 3-hydroxyacyl-CoA dehydratase (3-hydroxyhexadecanoyl-CoA), EC 4.2.1.74
   (S)-3-Hydroxyhexadecanoyl-CoA <-> H2O + Trans-Hexadec-2-enoyl-CoA  (cytosol)
   Genes: WP_078485042.1

18. Acetyl-CoA C-acetyltransferase, EC 2.3.1.9
   2 Acetyl-CoA <-> Acetoacetyl-CoA + CoA  (cytosol)
   Genes: WP_078485041.1

19. 3-hydroxyacyl-CoA dehydrogenase (acetoacetyl-CoA), EC 1.1.1.35
   Acetoacetyl-CoA + H+ + NADH <-> (S)-3-Hydroxybutanoyl-CoA + NAD+  (cytosol)
   Genes: WP_078485042.1

20. 3-hydroxyacyl-CoA dehydrogenase (acetoacetyl-CoA), EC 1.1.1.35
   (S)-3-Hydroxybutanoyl-CoA + NAD+ -> Acetoacetyl-CoA + H+ + NADH  (cytosol)
   Genes: WP_078484904.1 or WP_078485042.1

21. 3-ketoacyl-CoA thiolase, EC 2.3.1.9
   Acetoacetyl-CoA + CoA -> 2 Acetyl-CoA  (cytosol)
   Genes: WP_078485041.1

22. Acetyl-CoA C-acyltransferase (butanoyl-CoA) (r), EC 2.3.1.9
   Acetyl-CoA + Butanoyl-CoA <-> 3-Oxohexanoyl-CoA + CoA  (cytosol)
   Genes: WP_078485041.1

23. 3-hydroxyacyl-CoA dehydrogenase (3-oxohexanoyl-CoA), EC 1.1.1.35
   3-Oxohexanoyl-CoA + H+ + NADH <-> (S)-3-Hydroxyhexanoyl-CoA + NAD+  (cytosol)
   Genes: WP_078485042.1

24. 3-hydroxyacyl-CoA dehydrogenase (3-oxohexanoyl-CoA), EC 1.1.1.35
   (S)-3-Hydroxyhexanoyl-CoA + NAD+ -> 3-Oxohexanoyl-CoA + H+ + NADH  (cytosol)
   Genes: WP_078484904.1 or WP_078485042.1

25. Acetyl-CoA C-acyltransferase (hexanoyl-CoA) (r), EC 2.3.1.9
   Acetyl-CoA + Hexanoyl-CoA (n-C6:0CoA) <-> 3-Oxooctanoyl-CoA + CoA  (cytosol)
   Genes: WP_078485041.1

26. 3-hydroxyacyl-CoA dehydrogenase (3-oxooctanoyl-CoA), EC 1.1.1.35
   3-Oxooctanoyl-CoA + H+ + NADH <-> (S)-3-Hydroxyoctanoyl-CoA + NAD+  (cytosol)
   Genes: WP_078485042.1

27. 3-hydroxyacyl-CoA dehydrogenase (3-oxooctanoyl-CoA), EC 1.1.1.35
   (S)-3-Hydroxyoctanoyl-CoA + NAD+ -> 3-Oxooctanoyl-CoA + H+ + NADH  (cytosol)
   Genes: WP_078484904.1 or WP_078485042.1

28. Acetyl-CoA C-acyltransferase (octanoyl-CoA) (r), EC 2.3.1.9
   Acetyl-CoA + Octanoyl-CoA (n-C8:0CoA) <-> 3-Oxodecanoyl-CoA + CoA  (cytosol)
   Genes: WP_078485041.1

29. 3-hydroxyacyl-CoA dehydrogenase (3-oxodecanoyl-CoA), EC 1.1.1.35
   3-Oxodecanoyl-CoA + H+ + NADH <-> (S)-3-Hydroxydecanoyl-CoA + NAD+  (cytosol)
   Genes: WP_078485042.1

30. 3-hydroxyacyl-CoA dehydratase (3-hydroxydecanoyl-CoA), EC 4.2.1.74
   (S)-3-Hydroxydecanoyl-CoA <-> Trans-Dec-2-enoyl-CoA + H2O  (cytosol)
   Genes: WP_078485042.1

31. Acyl-CoA dehydrogenase (decanoyl-CoA), EC 1.3.99.3
   Decanoyl-CoA (n-C10:0CoA) + FAD <-> Trans-Dec-2-enoyl-CoA + FADH2  (cytosol)
   Genes: WP_078484623.1

32. 3-hydroxyacyl-CoA dehydrogenase (3-oxodecanoyl-CoA), EC 1.1.1.35
   (S)-3-Hydroxydecanoyl-CoA + NAD+ -> 3-Oxodecanoyl-CoA + H+ + NADH  (cytosol)
   Genes: WP_078484904.1 or WP_078485042.1

33. Acetyl-CoA C-acyltransferase (dodecanoyl-CoA) (r), EC 2.3.1.9
   Acetyl-CoA + Dodecanoyl-CoA (n-C12:0CoA) <-> 3-Oxotetradecanoyl-CoA + CoA  (cytosol)
   Genes: WP_078485041.1

34. 3-hydroxyacyl-CoA dehydrogenase (3-oxotetradecanoyl-CoA), EC 1.1.1.35
   3-Oxotetradecanoyl-CoA + H+ + NADH <-> (S)-3-Hydroxytetradecanoyl-CoA + NAD+  (cytosol)
   Genes: WP_078485042.1

35. 3-hydroxyacyl-CoA dehydrogenase (3-oxotetradecanoyl-CoA), EC 1.1.1.35
   (S)-3-Hydroxytetradecanoyl-CoA + NAD+ -> 3-Oxotetradecanoyl-CoA + H+ + NADH  (cytosol)
   Genes: WP_078484904.1 or WP_078485042.1

36. Acetyl-CoA C-acyltransferase (tetradecanoyl-CoA) (r), EC 2.3.1.9
   Acetyl-CoA + Tetradecanoyl-CoA (n-C14:0CoA) <-> 3-Oxohexadecanoyl-CoA + CoA  (cytosol)
   Genes: WP_078485041.1

37. 3-hydroxyacyl-CoA dehydrogenase (3-oxohexadecanoyl-CoA), EC 1.1.1.35
   3-Oxohexadecanoyl-CoA + H+ + NADH <-> (S)-3-Hydroxyhexadecanoyl-CoA + NAD+  (cytosol)
   Genes: WP_078485042.1

38. 3-hydroxyacyl-CoA dehydrogenase (3-oxohexadecanoyl-CoA), EC 1.1.1.35
   (S)-3-Hydroxyhexadecanoyl-CoA + NAD+ -> 3-Oxohexadecanoyl-CoA + H+ + NADH  (cytosol)
   Genes: WP_078484904.1 or WP_078485042.1

39. Acetyl-CoA acyltransferase (hexadecanoyl-CoA), (r)
   3-Oxooctadecanoyl-CoA + CoA <-> Acetyl-CoA + Palmitoyl-CoA (n-C16:0CoA)  (cytosol)
   Genes: WP_078485041.1

40. Acetyl-CoA carboxylase, EC 6.4.1.2
   Acetyl-CoA + ATP + Bicarbonate -> ADP + H+ + Malonyl-CoA + Phosphate  (cytosol)
   Genes: WP_078482685.1 and WP_078482686.1 and WP_078482956.1 and WP_078483237.1

41. Malonyl-CoA-ACP transacylase, EC 2.3.1.86
   Acyl carrier protein + Malonyl-CoA <-> CoA + Malonyl-[acyl-carrier protein]  (cytosol)
   Genes: WP_078484571.1 or (WP_078484571.1 and WP_078484573.1)

42. Fatty acid biosynthesis (n-C12:0)
   Acetoacetyl-ACP + 14 H+ + 4 Malonyl-[acyl-carrier protein] + 10 NADPH -> 4 Acyl carrier protein + 4 CO2 + Dodecanoyl-ACP (n-C12:0ACP) + 5 H2O + 10 NADP+  (cytosol)
   Genes: (WP_078482951.1 and WP_078484572.1 and WP_078484574.1 and WP_078484777.1) or (WP_078482951.1 and WP_078484572.1 and WP_078484777.1 and WP_078485197.1)

43. Acetyl-CoA ACP transacylase, EC 2.3.1.86
   Acyl carrier protein + Acetyl-CoA <-> Acetyl-ACP + CoA  (cytosol)
   Genes: WP_078482094.1 or WP_078484570.1 or WP_078485197.1 or (WP_078484570.1 and WP_078484573.1)

44. Beta-ketoacyl-ACP synthase, EC 2.3.1.86
   Acetyl-ACP + H+ + Malonyl-[acyl-carrier protein] -> Acyl carrier protein + Acetoacetyl-ACP + CO2  (cytosol)
   Genes: WP_078482094.1 or WP_078484574.1 or WP_078485197.1

45. Fatty acid biosynthesis (n-C14:0)
   Acetoacetyl-ACP + 17 H+ + 5 Malonyl-[acyl-carrier protein] + 12 NADPH -> 5 Acyl carrier protein + 5 CO2 + 6 H2O + Myristoyl-ACP (n-C14:0ACP) + 12 NADP+  (cytosol)
   Genes: (WP_078482951.1 and WP_078484572.1 and WP_078484574.1 and WP_078484777.1) or (WP_078482951.1 and WP_078484572.1 and WP_078484777.1 and WP_078485197.1)

46. Fatty acid biosynthesis (n-C16:0)
   Acetoacetyl-ACP + 20 H+ + 6 Malonyl-[acyl-carrier protein] + 14 NADPH -> 6 Acyl carrier protein + 6 CO2 + 7 H2O + 14 NADP+ + Palmitoyl-ACP (n-C16:0ACP)  (cytosol)
   Genes: (WP_078482951.1 and WP_078484572.1 and WP_078484574.1 and WP_078484777.1) or (WP_078482951.1 and WP_078484572.1 and WP_078484777.1 and WP_078485197.1)

47. 3-hydroxy-myristoyl-ACP synthesis
   Dodecanoyl-ACP (n-C12:0ACP) + 2 H+ + Malonyl-[acyl-carrier protein] + NADPH -> (R)-3-Hydroxytetradecanoyl-[acyl-carrier protein] + Acyl carrier protein + CO2 + NADP+  (cytosol)
   Genes: (WP_078484572.1 and WP_078484574.1) or (WP_078484572.1 and WP_078485197.1)

48. Beta-ketoacyl-ACP synthase (2), EC 2.3.1.180
   Acetyl-CoA + H+ + Malonyl-[acyl-carrier protein] -> Acetoacetyl-ACP + CO2 + CoA  (cytosol)
   Genes: WP_078482094.1 or WP_078484570.1

49. Malonyl-ACP decarboxylase, EC 4.1.1.87
   H+ + Malonyl-[acyl-carrier protein] -> Acetyl-ACP + CO2  (cytosol)
   Genes: WP_078482094.1 or WP_078485197.1

50. Acetyl-CoA C-acyltransferase (decanoyl-CoA) (r), EC 2.3.1.9
   3-Oxododecanoyl-CoA + CoA -> Acetyl-CoA + Decanoyl-CoA (n-C10:0CoA)  (cytosol)
   Genes: WP_078485041.1

51. CDP-Diacylglycerol pyrophostatase (Ecoli)
   H2O + 0.02 CDPdiacylglycerol (E coli) -> CMP + 2 H+ + 0.02 Phosphatidate (E.coli)  (cytosol)

52. CDP-Diacylglycerol synthetase (Ecoli)
   CTP + H+ + 0.02 Phosphatidate (E.coli) <-> Diphosphate + 0.02 CDPdiacylglycerol (E coli)  (cytosol)
   Genes: WP_078482946.1

53. 3-hydroxyacyl-CoA dehydrogenase (3-oxododecanoyl-CoA), EC 1.1.1.35
   3-Oxododecanoyl-CoA + H+ + NADH <-> (S)-3-Hydroxydodecanoyl-CoA + NAD+  (cytosol)
   Genes: WP_078485042.1

54. 3-hydroxyacyl-CoA dehydrogenase (3-oxododecanoyl-CoA), EC 1.1.1.35
   (S)-3-Hydroxydodecanoyl-CoA + NAD+ -> 3-Oxododecanoyl-CoA + H+ + NADH  (cytosol)
   Genes: WP_078484904.1 or WP_078485042.1

55. 3-hydroxyacyl-CoA dehydrogenase (3-oxooctadecanoyl-CoA), peroxisomal, EC 1.1.1.35
   3-Oxooctadecanoyl-CoA + H+ + NADH <-> (S)-3-Hydroxyoctadecanoyl-CoA + NAD+  (cytosol)
   Genes: WP_078485042.1

56. 3-hydroxyacyl-CoA dehydrogenase (3-oxooctadecanoyl-CoA), EC 1.1.1.35
   (S)-3-Hydroxyoctadecanoyl-CoA + NAD+ -> 3-Oxooctadecanoyl-CoA + H+ + NADH  (cytosol)
   Genes: WP_078484904.1 or WP_078485042.1

Genes: WP_078485041.1, WP_078482685.1, WP_078482686.1, WP_078482956.1, WP_078483237.1, WP_078484623.1, WP_078482094.1, WP_078484570.1, WP_078485197.1, WP_078484573.1, WP_078482951.1, WP_078484572.1, WP_078484574.1, WP_078484777.1, WP_078484904.1, WP_078485042.1, WP_078482946.1, WP_078484571.1